# Ascorbate and aldarate metabolism - Yersinia pseudotuberculosis IP 31758 (serotype O:1b)
KEGG pathway ypi00053
Organism: Yersinia pseudotuberculosis IP 31758 (serotype O:1b) (Prokaryotes > Bacteria > Enterobacteria > Yersinia)
The steps and any description are KEGG's general ones. This genome's genes are matched to them by orthology.
Class: Metabolism > Carbohydrate metabolism

## Ascorbate degradation, ascorbate => D-xylulose-5P (module M00550, partly present)
1) Ascorbate => L-Ascorbate 6-phosphate. Protein N(pi)-phospho-L-histidine + Ascorbate <=> Protein histidine + L-Ascorbate 6-phosphate (R07671, EC 2.7.1.194). Catalysed by ascorbate PTS system EIIA or EIIAB component: cmtB (YpsIP31758_1440); ascorbate PTS system EIIB component: YpsIP31758_1438; ascorbate PTS system EIIC component: YpsIP31758_1437.
2) L-Ascorbate 6-phosphate => 3-Dehydro-L-gulonate 6-phosphate. Reaction R07677. No gene is listed for this step.
3) 3-Dehydro-L-gulonate 6-phosphate => L-Xylulose 5-phosphate. Reaction R07125. No gene is listed for this step.
4) L-Xylulose 5-phosphate => L-Ribulose 5-phosphate. L-Ribulose 5-phosphate <=> L-Xylulose 5-phosphate (R03244, EC 5.1.3.22). Catalysed by L-ribulose-5-phosphate 3-epimerase: YpsIP31758_3269.
5) L-Ribulose 5-phosphate <=> D-Xylulose 5-phosphate (R05850, EC 5.1.3.4). Catalysed by L-ribulose-5-phosphate 4-epimerase: araD1 (YpsIP31758_1910), araD2 (YpsIP31758_3262).

## Further reactions
* UDP-glucose => UDP-glucuronate. UDP-glucose + H2O + 2 NAD+ <=> UDP-glucuronate + 2 NADH + 2 H+ (R00286, EC 1.1.1.22). Catalysed by UDPglucose 6-dehydrogenase: YpsIP31758_1968.
* 3-Dehydro-L-gulonate => 3-Dehydro-L-gulonate 6-phosphate. 3-Dehydro-L-gulonate + ATP <=> 3-Dehydro-L-gulonate 6-phosphate + ADP (R07127, EC 2.7.1.53). Catalysed by L-xylulokinase: lyxK (YpsIP31758_3270).

## Compounds on the reference map, across all species
Pyruvate; 2-Oxoglutarate; UDP-glucose; Ascorbate; GDP-mannose; myo-Inositol; UDP-glucuronate; D-Glucuronate; D-Arabinose; D-Xylulose 5-phosphate; L-Arabinose; D-Galacturonate; 2,5-Dioxopentanoate; L-Arabinonate; D-Tagaturonate; UDP-D-galacturonate; 3-Dehydro-L-gulonate; D-Arabinono-1,4-lactone; 5-Dehydro-4-deoxy-D-glucarate; 2-Dehydro-3-deoxy-L-arabinonate; L-Gulonate; D-Glucarate; D-Arabinonate; D-Galactarate; L-Gulono-1,4-lactone; Monodehydroascorbate; L-Ribulose 5-phosphate; L-Arabinono-1,4-lactone; L-Galactono-1,4-lactone; 2-Hydroxy-3-oxopropanoate; Threonate; L-Galactose; GDP-L-galactose; D-Glucuronolactone; beta-D-Glucuronoside; 3-Dehydro-L-threonate; L-xylo-Hexulonolactone; L-Xylulose 5-phosphate; 2-Dehydro-3-deoxy-D-xylonate; 2-Dehydro-3-deoxy-D-glucarate; 1-Phospho-alpha-D-galacturonate; (4R,5S)-4,5,6-Trihydroxy-2,3-dioxohexanoate; D-Glucuronate 1-phosphate; L-Xylonate; L-Lyxonate; Dehydroascorbate; Dehydro-D-arabinono-1,4-lactone; 3-Dehydro-L-gulonate 6-phosphate; L-Gulose; L-Gulose 1-phosphate; GDP-L-gulose; beta-L-Galactose 1-phosphate; L-Galactonate; L-Ascorbate 6-phosphate; D-Galactaro-1,5-lactone; D-Galactaro-1,4-lactone; L-Galactono-1,5-lactone

## Related pathways
* Citrate cycle (TCA cycle); Pentose and glucuronate interconversions; Fructose and mannose metabolism; Amino sugar and nucleotide sugar metabolism; Glyoxylate and dicarboxylate metabolism
